Gluconeogenesis in Clostridium gasigenes

Class: Carbohydrate biosynthesis. Proteins placed by automatic annotation (unreviewed entries).

Member: fructose-bisphosphatase (EC 3.1.3.11). Genes: fbp (SAMN04488529_102392, A0A1H0QJR9)
  beta-D-fructose 1,6-bisphosphate + H2O = beta-D-fructose 6-phosphate + phosphate [RHEA:11064]
Member: glucose-6-phosphate isomerase (EC 5.3.1.9). Genes: pgi (SAMN04488529_105226, A0A1H0SVF4)
  alpha-D-glucose 6-phosphate = beta-D-fructose 6-phosphate [RHEA:11816]
Member: triose-phosphate isomerase (EC 5.3.1.1). Genes: tpiA (SAMN04488529_11356, A0A1H0UZB0)
  D-glyceraldehyde 3-phosphate = dihydroxyacetone phosphate [RHEA:18585]
Member: L-serine ammonia-lyase (EC 4.3.1.17). Genes: SAMN04488529_10195 (A0A1H0LH89), SAMN04488529_107114 (A0A1H0TM79)
  L-serine = pyruvate + NH4(+) [RHEA:19169]
